Pentose and glucuronate interconversion in Consotaella salsifontis

Class: Carbohydrate metabolism. Proteins placed by automatic annotation (unreviewed entries).

Member: mannonate dehydratase (EC 4.2.1.8). Genes: uxuA (SAMN05428963_102267, A0A1T4MSM0), uxuA (SAMN05428963_106144, A0A1T4RAK3), SAMN05428963_10778 (A0A1T4RMR9)
  D-mannonate = 2-dehydro-3-deoxy-D-gluconate + H2O [RHEA:20097]
Member: glucuronate isomerase (EC 5.3.1.12). Genes: uxaC (SAMN05428963_102141, A0A1T4MJD5)
  aldehydo-D-galacturonate = keto-D-tagaturonate [RHEA:27702]
  D-glucuronate = D-fructuronate [RHEA:13049]
